Organism: Tripterygium wilfordii
Source: MapMan bin assignment (PLAZA 5.0)

Genes assigned to this bin (2):
- TWI12G1003
- TWI56G0334

MapMan bin: Photosynthesis > photophosphorylation > Cytb6/f to PS-I electron carriers > plastocyanin copper-protein (PetE)
Identifier: 1.1.3.1
Parent bin: Photosynthesis > photophosphorylation > Cytb6/f to PS-I electron carriers
